AGORA2 Klebsiella michiganensis 10 5242: Unassigned
Organism: Klebsiella michiganensis 10 5242
6 reactions and 7 genes.
Reactions are grouped by the subsystem they have in other AGORA2 strains.

1. Oxaloacetate Decarboxylase, EC 1.1.1.38, 1.1.1.40, 4.1.1.-, 4.1.1.3
   proton + Oxaloacetate -> Carbon dioxide + Pyruvate  (cytoplasm)
   Genes: Klebsiella_michiganensis_10_5242__.RAST.CDS.5205 or Klebsiella_michiganensis_10_5242__.RAST.CDS.5204 or Klebsiella_michiganensis_10_5242__.RAST.CDS.5203

2. Propanoate:CoA ligase (AMP-forming) irreversible
   ATP + proton + Propionate -> Propinol adenylate + Diphosphate  (cytoplasm)
   Genes: Klebsiella_michiganensis_10_5242__.RAST.CDS.4793

3. Propinol Adenylate:Coa Ligase (AMP-Forming) Ec:6.2.1.17 Ec:6.2.1.1
   Propinol adenylate + Coenzyme A <-> AMP + proton + Propanoyl-CoA  (cytoplasm)
   Genes: Klebsiella_michiganensis_10_5242__.RAST.CDS.4793

4. ATP:(R)-Glycerate 3-Phosphotransferase Ec:2.7.1.31
   ATP + D-glycerate -> 3-Phospho-D-glycerate + ADP + proton  (cytoplasm)
   Genes: Klebsiella_michiganensis_10_5242__.RAST.CDS.3777 or Klebsiella_michiganensis_10_5242__.RAST.CDS.3316

5. Isocitrate:NADP+ Oxidoreductase (Decarboxylating) Ec:1.1.1.42
   Isocitrate + Nicotinamide adenine dinucleotide phosphate <-> oxalatosuccinate(3-) + proton + Nicotinamide adenine dinucleotide phosphate - reduced  (cytoplasm)
   Genes: Klebsiella_michiganensis_10_5242__.RAST.CDS.1184

6. Oxalosuccinate:NADP+ Oxidoreductase (Decarboxylating) Ec:1.1.1.42
   oxalatosuccinate(3-) + proton -> 2-Oxoglutarate + Carbon dioxide  (cytoplasm)
   Genes: Klebsiella_michiganensis_10_5242__.RAST.CDS.1184

Genes: Klebsiella_michiganensis_10_5242__.RAST.CDS.5205, Klebsiella_michiganensis_10_5242__.RAST.CDS.5204, Klebsiella_michiganensis_10_5242__.RAST.CDS.5203, Klebsiella_michiganensis_10_5242__.RAST.CDS.1184, Klebsiella_michiganensis_10_5242__.RAST.CDS.4793, Klebsiella_michiganensis_10_5242__.RAST.CDS.3777, Klebsiella_michiganensis_10_5242__.RAST.CDS.3316